Pathway: Ascorbate and aldarate metabolism - Bicyclus anynana (squinting bush brown)
KEGG pathway bany00053
Organism: Bicyclus anynana (squinting bush brown) (Eukaryotes > Animals > Insects > Lepidoptera)
The steps and any description are KEGG's general ones. This genome's genes are matched to them by orthology.
Class: Metabolism > Carbohydrate metabolism

Ascorbate biosynthesis, animals, glucose-1P => ascorbate (module M00129, partly present):
(1) D-Glucose 1-phosphate => UDP-glucose. UTP + D-Glucose 1-phosphate <=> Diphosphate + UDP-glucose (R00289, EC 2.7.7.9). Catalysed by UTP--glucose-1-phosphate uridylyltransferase: UGP (112057705).
(2) UDP-glucose => UDP-glucuronate. UDP-glucose + H2O + 2 NAD+ <=> UDP-glucuronate + 2 NADH + 2 H+ (R00286, EC 1.1.1.22). Catalysed by UDPglucose 6-dehydrogenase: sgl (112056019).
(3) UDP-glucuronate <=> beta-D-Glucuronoside. UDP-glucuronate + ROH <=> UDP + beta-D-Glucuronoside (R01383, EC 2.4.1.17). Catalysed by glucuronosyltransferase: 112045599, 112045600, 112045601, 112045602, 112045614, 112045615, 112045616, 112045617, 112045621, 112045622, 112045625, UGT41A1 (112045802), UGT47A1 (112047201), 112047345, 112047346, 112047347, 112047348, Ugt2 (112047500), 112048445, 112049414, 112049415, 112049416, 112049419, 112052348, 112052352, UGT44A1 (112052359), 112053925, 112053932, 112053941, 112057081, 112058475, 112058505, 128198005, 128198669, 128198775, 128199192.
(4) beta-D-Glucuronoside => D-Glucuronate. H2O + beta-D-Glucuronoside <=> D-Glucuronate + Alcohol (R01478, EC 3.2.1.31). Catalysed by beta-glucuronidase: 112051739.
(5) D-Glucuronate <=> L-Gulonate. L-Gulonate + NADP+ <=> D-Glucuronate + NADPH + H+ (R01481, EC 1.1.1.2). Catalysed by alcohol dehydrogenase (NADP+): 112047202, 112047213, 112056017.
(6) L-Gulonate <=> L-Gulono-1,4-lactone. L-Gulono-1,4-lactone + H2O <=> L-Gulonate (R02933, EC 3.1.1.17). Catalysed by gluconolactonase: 112047369, 112047382.
(7) L-Gulono-1,4-lactone => Ascorbate. Reaction R03184 then R00647 or R10053. No gene is listed for this step.

Further reactions:
  myo-Inositol => D-Glucuronate. myo-Inositol + Oxygen <=> D-Glucuronate + H2O (R01184, EC 1.13.99.1). Catalysed by inositol oxygenase: 112053158, 112053163.
  UDP-glucuronate => D-Glucuronate. UDP-glucuronate + H2O <=> UDP + D-Glucuronate (R08615, EC 2.4.1.17). Catalysed by glucuronosyltransferase: 112045599, 112045600, 112045601, 112045602, 112045614, 112045615, 112045616, 112045617, 112045621, 112045622, 112045625, UGT41A1, UGT47A1, 112047345, 112047346, 112047347, 112047348, Ugt2, 112048445, 112049414, 112049415, 112049416, 112049419, 112052348, 112052352, UGT44A1, 112053925, 112053932, 112053941, 112057081, 112058475, 112058505, 128198005, 128198669, 128198775, 128199192.
  D-Glucuronolactone <=> D-Glucarate. D-Glucuronolactone + NAD+ + 2 H2O <=> D-Glucarate + NADH + H+ (R02957, EC 1.2.1.3). Catalysed by aldehyde dehydrogenase (NAD+): 112044500, 112044510, 112044526, Aldh (112046366); aldehyde dehydrogenase family 7 member A1: Aldh7A1 (112052143).
  2,5-Dioxopentanoate <=> 2-Oxoglutarate. 2,5-Dioxopentanoate + NADP+ + H2O <=> 2-Oxoglutarate + NADPH + H+ (R00264, EC 1.2.1.3). Catalysed by aldehyde dehydrogenase (NAD+): 112044500, 112044510, 112044526, Aldh.
